L-methionine biosynthesis via salvage pathway in Treponema denticola ATCC 35405

Class: Amino-acid biosynthesis. Proteins placed by automatic annotation (unreviewed entries).

Other members. Genes: TDE_0105 (Q73RI3)
